# Phytohormone action > brassinosteroid > biosynthesis > 6-deoxocastasterone 6-oxidase (BR6OX)

Organism: Davidia involucrata
Source: MapMan bin assignment (PLAZA 5.0)

Genes assigned to this bin (4):
Dinv20149, Dinv33855, Dinv34915, Dinv34047

Identifier: 11.3.1.5
Parent bin: Phytohormone action > brassinosteroid > biosynthesis
